Pathway: Nitrogen metabolism - Polaribacter reichenbachii
KEGG pathway prn00910
Organism: Polaribacter reichenbachii (Prokaryotes > Bacteria > Bacteroidota > Polaribacter)
Projected from a reference pathway through KEGG orthologs, so not all of it need apply to this organism.
Only part of this genome's gene assignments is listed here.
Class: Metabolism > Energy metabolism

Assimilatory nitrate reduction, nitrate => ammonia (module M00531, partly present):
1. Nitrate => Nitrite. Nitrite + H2O + 2 Oxidized ferredoxin <=> Nitrate + 2 Reduced ferredoxin (R00791, EC 1.7.7.2). Catalysed by ferredoxin-nitrate reductase: BW723_00880.
2. Nitrite => Ammonia. Ammonia + 3 NAD+ + 2 H2O <=> Nitrite + 3 NADH + 3 H+ (R00787, EC 1.7.1.15). Catalysed by nitrite reductase (NADH) large subunit: BW723_00915; nitrite reductase (NADH) small subunit: BW723_00910.

Further reactions:
  Ammonia => L-Glutamine. ATP + L-Glutamate + Ammonia <=> ADP + Orthophosphate + L-Glutamine (R00253, EC 6.3.1.2). Catalysed by glutamine synthetase: BW723_08220, BW723_08225.
  L-Glutamate <=> Ammonia. L-Glutamate + NADP+ + H2O <=> 2-Oxoglutarate + Ammonia + NADPH + H+ (R00248, EC 1.4.1.13, 1.4.1.4). Catalysed by glutamate dehydrogenase (NADP+): BW723_05210; glutamate synthase (NADPH) large chain: BW723_09560; glutamate synthase (NADPH) small chain: gltD (BW723_09555).
  L-Glutamine => L-Glutamate. 2 L-Glutamate + NADP+ <=> L-Glutamine + 2-Oxoglutarate + NADPH + H+ (R00114, EC 1.4.1.13). Catalysed by glutamate synthase (NADPH) large chain: BW723_09560; glutamate synthase (NADPH) small chain: gltD.
  CO2 => HCO3-. HCO3- + H+ <=> CO2 + H2O (R10092, EC 4.2.1.1). Catalysed by carbonic anhydrase: BW723_05965.
  Nitrile => Ammonia. Nitrile + 2 H2O <=> Carboxylate + Ammonia (R00540, EC 3.5.5.1). Catalysed by nitrilase: BW723_02820.

Other genes on the map:
  BW723_00855: nitrate ABC transporter ATP-binding protein [K15578; EC 7.3.2.4]
